AMP biosynthesis via de novo pathway in Rhodotorula toruloides NP11

Class: Purine metabolism. Proteins placed by automatic annotation (unreviewed entries).

Sub-pathway: AMP from IMP
Step 1 of 2: adenylosuccinate synthase (EC 6.3.4.4). Genes: RHTO_02257 (M7WSH3)
  IMP + L-aspartate + GTP = N(6)-(1,2-dicarboxyethyl)-AMP + GDP + phosphate + 2 H(+) [RHEA:15753]
Step 2 of 2: adenylosuccinate lyase (EC 4.3.2.2). Genes: RHTO_00111 (M7XZD3)
  (2S)-2-[5-amino-1-(5-phospho-beta-D-ribosyl)imidazole-4-carboxamido]succinate = 5-amino-1-(5-phospho-beta-D-ribosyl)imidazole-4-carboxamide + fumarate [RHEA:23920]
  N(6)-(1,2-dicarboxyethyl)-AMP = fumarate + AMP [RHEA:16853]
